Salmonella infection - Merops nubicus (carmine bee-eater)
KEGG pathway mnb05132
Organism: Merops nubicus (carmine bee-eater) (Eukaryotes > Animals > Birds > other Telluraves)
The steps and any description are KEGG's general ones. This genome's genes are matched to them by orthology.
Class: Human Diseases > Infectious disease: bacterial

## Interactions and regulation (reference wiring, genes placed by orthology)
  Key: -> activation, -| inhibition, => induced expression, =| repressed expression, --- binding, -+- dissociation, ..> indirect effect, -/- lost interaction, ... state change.
  RAB5A/RAB5C --- PIK3C3
  RAB7A/RAB7B --- RILP
  RILP --- the complex of DYNC1H1 group (DYNC1H1, DYNC2H1, DYNC1LI2, DYNC1LI1, DYNC2LI1, DYNLL2, DYNLL1, DYNLRB2, DYNLRB1, DYNLT3, DYNLT1, 103769350 [DYNC1I], 103771438 [DYNC1I]) + DCTN2 group (DCTN2, DCTN3, DCTN4, DCTN5, DCTN6, ACTR1A, ACTR10)
  the complex of DYNC1H1 group + DCTN2 group --- the complex of 103768639 [TUBA] group (103768639 [TUBA], 103778137 [TUBA], 103778257 [TUBA], 103779194 [TUBA]) + 103775476 [TUBB]/103780676 [TUBB]/103782234 [TUBB]
  RAB7A/RAB7B --- FYCO1
  FYCO1 --- KIF5B group (KIF5B, KLC1, 103769427 [KIF5], 103779849 [KLC])
  KIF5B group --- the complex of 103768639 [TUBA] group + 103775476 [TUBB]/103780676 [TUBB]/103782234 [TUBB]
  RAB9A/RAB9B -> M6PR (indirect effect)
  RAB9A/RAB9B --- GCC2
  PFN2/PFN3 -> 103775609 [ACTB_G1]/103780525 [ACTB_G1] (indirect effect)
  RALA -> the complex of EXOC2 + EXOC5
  ARHGEF26 -> RHOG/103777690 [RHOG]
  RHOG/103777690 [RHOG] -> ELMO2
  CDC42 -> NOD1; PAK1/PAK3 (indirect effect)
  PAK1/PAK3 -> MYO6; RAF1 (phosphorylation)
  MYO6 -> PIK3CA group (PIK3CA, PIK3CD, PIK3CB, PIK3CG, PIK3C2A, PIK3C2G) (indirect effect)
  PIK3CA group is linked to CYTH4/103777382 [CYTH] via Phosphatidylinositol-3,4,5-trisphosphate
  PIK3CA group is linked to SNX18/SNX9/SNX33 via 1-Phosphatidyl-1D-myo-inositol 3,4-bisphosphate
  SNX18/SNX9/SNX33 -> WASL (indirect effect)
  CYTH4/103777382 [CYTH] -> ARF6
  ARF6 -> 103781791 [ARF1_2]
  103781791 [ARF1_2] -> the complex of WASF3 + ABI1 + NCKAP1 + CYFIP1/CYFIP2
  the complex of WASF3 + ABI1 + NCKAP1 + CYFIP1/CYFIP2 -> ACTR2 group (ACTR2, ACTR3B, ARPC5, ARPC3, ARPC2, 103773256 [ACTR3], 103769988 [ARPC1A_B])
  ACTR2 group -> 103775609 [ACTB_G1]/103780525 [ACTB_G1]
  RAF1 -> MAP2K1/MAP2K2 (phosphorylation)
  MAP2K1/MAP2K2 -> MAPK1 (phosphorylation)
  MAPK1 -> JUN
  JUN => 103773865 [IL1B]; IL6; 103774724 [IL8]/103774725 [IL8]/103774726 [IL8]
  NOD1 -> 103769879 [RIPK2]
  103769879 [RIPK2] -> NFKB1 (indirect effect)
  NFKB1 => 103773865 [IL1B]; IL6; 103774724 [IL8]/103774725 [IL8]/103774726 [IL8]
  RHOA/103773600 [RHOA] -> ROCK2
  RHOA/103773600 [RHOA] -> NOD1 (indirect effect)
  ROCK2 -> FHOD1; 103773231 [MYL9]/103770484 [MYL10]/103777014 [MYL12] (phosphorylation)
  RAC1 -> NOD1; PAK1/PAK3 (indirect effect)
  RAC1 -> the complex of WASF3 + ABI1 + NCKAP1 + CYFIP1/CYFIP2
  HSP90AB1/HSP90AA1/HSP90B1 -> 103769879 [RIPK2]
  CSE1L -> KPNA4 group (KPNA4, KPNA3, 103774554 [KPNA1], 103779595 [KPNA1])
  KPNA4 group -> NFKB1
  the complex of LY96 + TLR4 -> TIRAP
  TIRAP -> IRAK4
  IRAK4 -> TRAF6
  TRAF6 -> the complex of MAP3K7 + TAB1/TAB2/TAB3
  the complex of MAP3K7 + TAB1/TAB2/TAB3 -> the complex of IKBKB + CHUK; 103769299 [MAP2K3]/103774940 [MAP2K6]; MAP2K4 (phosphorylation)
  the complex of IKBKB + CHUK -> NFKBIA; 103779710 [RP-S3e] (phosphorylation)
  NFKBIA -+- NFKB1
  103779710 [RP-S3e] -> NFKB1
  MAP2K4 -> MAPK8/MAPK9/103775121 [JNK] (phosphorylation)
  MAPK8/MAPK9/103775121 [JNK] -> JUN (phosphorylation)
  103769299 [MAP2K3]/103774940 [MAP2K6] -> MAPK1; MAPK13 group (MAPK13, MAPK11, MAPK12, MAPK14) (phosphorylation)
  MAPK13 group -> JUN
  the complex of 103768149 [TLR2]/103772535 [TLR2] + 103782228 [TLR6] -> TIRAP
  TIRAP -> IRAK4
  the complex of SKP1 + FBXO22 -> NFKBIA (ubiquitination)
  103769106 [HRAS]/103776418 [HRAS] -> RAF1
  CTNNB1 -> LEF1/103774896 [TCF7L2]
  TNFRSF1A -> the complex of TRADD + TRAF2 + RIPK1 + BIRC2
  the complex of TRADD + TRAF2 + RIPK1 + BIRC2 -> the complex of MAP3K7 + TAB1/TAB2/TAB3; FADD
  FADD -> CASP8
  CASP8 -> CASP3; CASP7
  GAPDH -> the complex of TRADD + TRAF2 + RIPK1 + BIRC2
  RHOH -> 103769215 [AKT]/103769347 [AKT] (indirect effect)
  103769215 [AKT]/103769347 [AKT] -| CASP3 (indirect effect)
  TRAF6 -| BCL2 (indirect effect)
  TRAF6 -> BAK1 (indirect effect)
  BAK1 -> 103772562 [CYC] (indirect effect)
  TNFSF10 -> 103770535 [TNFRSF10A_B]
  103770535 [TNFRSF10A_B] -> FADD
  103769215 [AKT]/103769347 [AKT] -| 103772009 [CASP1] (indirect effect)
  103772009 [CASP1] -> 103772009 [CASP1] (indirect effect)
  103772009 [CASP1] -> IL18; 103773865 [IL1B]
  RAC1 -> 103772009 [CASP1] (indirect effect)
  103772009 [CASP1] -> 103772009 [CASP1] (indirect effect)

## Genes
  PTPRC (103779565): receptor-type tyrosine-protein phosphatase C [K06478; EC 3.1.3.48]
  RAB5A (103782211): ras-related protein Rab-5A isoform X1 [K07887]
  RAB5C (103771545): ras-related protein Rab-5C isoform X1 [K07889]
  PIK3C3 (103771024): phosphatidylinositol 3-kinase catalytic subunit type 3 [K00914; EC 2.7.1.137]
  RAB7A (103772935): ras-related protein Rab-7a [K07897; EC 3.6.5.2]
  RAB7B (103770679): ras-related protein Rab-7b [K07898]
  VPS11 (103779449): vacuolar protein sorting-associated protein 11 homolog [K20179]
  VPS18 (103770092): vacuolar protein sorting-associated protein 18 homolog [K20181]
  VPS33A (103781600): vacuolar protein sorting-associated protein 33A [K20182]
  VPS39 (103779277): vam6/Vps39-like protein [K20183]
  VPS41 (103776662): vacuolar protein sorting-associated protein 41 homolog [K20184]
  RILP (103777787): rab-interacting lysosomal protein [K13883]
  DYNC1H1 (103770760): cytoplasmic dynein 1 heavy chain 1 [K10413]
  DYNC2H1 (103771388): LOW QUALITY PROTEIN: cytoplasmic dynein 2 heavy chain 1 [K10414]
  103769350: cytoplasmic dynein 1 intermediate chain 2 isoform X1 [K10415]
  103771438: cytoplasmic dynein 1 intermediate chain 1-like [K10415]
  DYNC1LI2 (103776311): cytoplasmic dynein 1 light intermediate chain 2 [K10416]
  DYNC1LI1 (103782138): cytoplasmic dynein 1 light intermediate chain 1 [K10416]
  DYNC2LI1 (103769269): cytoplasmic dynein 2 light intermediate chain 1 [K10417]
  DYNLL2 (103769707): dynein light chain 2, cytoplasmic [K10418]
  DYNLL1 (103778068): dynein light chain 1, cytoplasmic [K10418]
  DYNLRB2 (103771482): dynein light chain roadblock-type 2 [K10419]
  DYNLRB1 (103776508): dynein light chain roadblock-type 1 [K10419]
  DYNLT3 (103775100): dynein light chain Tctex-type 3 [K10420]
  DYNLT1 (103776018): dynein light chain Tctex-type 1 [K10420]
  DCTN2 (103770298): dynactin subunit 2 [K10424]
  DCTN3 (103775677): dynactin subunit 3 [K10425]
  DCTN4 (103768613): LOW QUALITY PROTEIN: dynactin subunit 4 [K10426]
  DCTN5 (103771840): dynactin subunit 5 [K10427]
  DCTN6 (103780158): dynactin subunit 6 [K10428]
  ACTR1A (103776384): alpha-centractin [K16575]
  ACTR10 (103777300): actin-related protein 10 [K16576]
  103768639: tubulin alpha-8 chain [K07374]
  103778137: tubulin alpha chain-like [K07374]
  103778257: tubulin alpha-3 chain [K07374]
  103779194: LOW QUALITY PROTEIN: tubulin alpha-1A chain-like [K07374]
  103775476: tubulin beta-5 chain [K07375]
  103780676: tubulin beta-6 chain [K07375]
  103782234: tubulin beta-4B chain [K07375]
  FYCO1 (103768812): FYVE and coiled-coil domain-containing protein 1 [K21954]
  103775498: ADP-ribosylation factor-like protein 8B [K07955]
  ARL8B (103777192): ADP-ribosylation factor-like protein 8B [K07955]
  103779665: ADP-ribosylation factor-like protein 8A [K07955]
  KIF5B (103768099): kinesin-1 heavy chain [K10396; EC 5.6.1.3]
  103769427: kinesin heavy chain isoform 5C [K10396; EC 5.6.1.3]
  103779849: kinesin light chain 1-like [K10407]
  KLC1 (103782154): kinesin light chain 1 [K10407]
  ACBD3 (103771020): LOW QUALITY PROTEIN: Golgi resident protein GCP60 [K23935]
  103773600: rho-related GTP-binding protein RhoC-like [K04513]
  RHOA (103776231): transforming protein RhoA [K04513]
  M6PR (103774589): cation-dependent mannose-6-phosphate receptor [K10089]
  RAB9A (103776599): ras-related protein Rab-9A [K07899]
  RAB9B (103775799): ras-related protein Rab-9B [K07900]
  GCC2 (103775976): GRIP and coiled-coil domain-containing protein 2 [K20282]
  PFN2 (103770577): profilin-2 [K05759]
  PFN3 (103773787): profilin-3 [K05759]
  EXOC7 (103769524): exocyst complex component 7 isoform X1 [K07195]
  EXOC5 (103774138): exocyst complex component 5 [K19984]
  EXOC2 (103776973): exocyst complex component 2 [K17637]
  RALA (103779571): ras-related protein Ral-A [K07834]
  103775609: actin, cytoplasmic 1 isoform X1 [K05692]
  103780525: actin, cytoplasmic type 5-like [K05692]
  ANXA2 (103775440): annexin A2 [K17092]
  RHOJ (103777896): rho-related GTP-binding protein RhoJ [K07864]
  ARHGEF26 (103776215): rho guanine nucleotide exchange factor 26 [K13744]
  RHOG (103771160): rho-related GTP-binding protein RhoG [K07863]
  103777690: rho-related GTP-binding protein RhoG-like [K07863]
  ELMO2 (103775333): engulfment and cell motility protein 2 [K18985]
  ROCK2 (103781637): rho-associated protein kinase 2 [K17388; EC 2.7.11.39]
  103773231: myosin regulatory light polypeptide 9-like [K12755]
  103770484: myosin regulatory light chain 2B, cardiac muscle isoform [K12756]
  103777014: myosin regulatory light chain 2, smooth muscle minor isoform isoform X1 [K12757]
  FHOD1 (103776100): FH1/FH2 domain-containing protein 1 [K23938]
  CDC42 (103778941): cell division control protein 42 homolog [K04393]
  RAC1 (103773950): ras-related C3 botulinum toxin substrate 1 [K04392]
  NCKAP1 (103779786): nck-associated protein 1 [K05750]
  CYFIP1 (103775933): cytoplasmic FMR1-interacting protein 1 isoform X1 [K05749]
  CYFIP2 (103776602): cytoplasmic FMR1-interacting protein 2 [K05749]
  ABI1 (103772998): abl interactor 1 [K23649]
  WASF3 (103773886): wiskott-Aldrich syndrome protein family member 3 [K06083]
  ACTR2 (103768209): actin-related protein 2 [K17260]
  103773256: actin-related protein 3 [K18584]
  ACTR3B (103774331): actin-related protein 3B [K18584]
  103769988: actin-related protein 2/3 complex subunit 1A [K05757]
  ARPC2 (103776071): actin-related protein 2/3 complex subunit 2 [K05758]
  ARPC3 (103780838): actin-related protein 2/3 complex subunit 3 [K05756]
  ARPC5 (103775103): actin-related protein 2/3 complex subunit 5 [K05754]
  PAK1 (103776282): serine/threonine-protein kinase PAK 1 isoform X1 [K04409; EC 2.7.11.1]
  PAK3 (103774240): serine/threonine-protein kinase PAK 3 isoform X1 [K05733; EC 2.7.11.1]
  MYO6 (103771316): unconventional myosin-VI [K10358]
  PIK3CA (103778679): phosphatidylinositol 4,5-bisphosphate 3-kinase catalytic subunit alpha isoform [K00922; EC 2.7.1.153]
  PIK3CD (103780557): phosphatidylinositol 4,5-bisphosphate 3-kinase catalytic subunit delta isoform [K00922; EC 2.7.1.153]
  PIK3CB (103781787): phosphatidylinositol 4,5-bisphosphate 3-kinase catalytic subunit beta isoform [K00922; EC 2.7.1.153]
  PIK3CG (103773087): phosphatidylinositol 4,5-bisphosphate 3-kinase catalytic subunit gamma isoform [K21289; EC 2.7.1.153]
  PIK3C2A (103770637): phosphatidylinositol 4-phosphate 3-kinase C2 domain-containing subunit alpha [K00923; EC 2.7.1.154]
  PIK3C2G (103772360): phosphatidylinositol 4-phosphate 3-kinase C2 domain-containing subunit gamma [K00923; EC 2.7.1.154]
  103777382: cytohesin-3-like [K18441]
  CYTH4 (103778947): cytohesin-4 [K18441]
  ARF6 (103781960): ADP-ribosylation factor 6 [K07941]
  103781791: ADP-ribosylation factor 1 [K07937]
  SNX18 (103770710): sorting nexin-18 [K17923]
  SNX9 (103772277): sorting nexin-9 isoform X1 [K17923]
  SNX33 (103780200): sorting nexin-33 [K17923]
  WASL (103781177): neural Wiskott-Aldrich syndrome protein [K23612]
  103782228: toll-like receptor 6 [K10169]
  103768149: toll-like receptor 2 type-1 [K10159]
  103772535: toll-like receptor 2 type-2 [K10159]
  TIRAP (103768753): toll/interleukin-1 receptor domain-containing adapter protein [K05403]
  TLR4 (103777492): toll-like receptor 4 [K10160]
  LY96 (103774043): lymphocyte antigen 96 [K05400]
  TLR5 (103782440): toll-like receptor 5 [K10168]
  IRAK4 (103779660): interleukin-1 receptor-associated kinase 4 [K04733; EC 2.7.11.1]
  TRAF6 (103776764): TNF receptor-associated factor 6 [K03175; EC 2.3.2.27]
  MAP3K7 (103779398): mitogen-activated protein kinase kinase kinase 7 isoform X1 [K04427; EC 2.7.11.25]
  TAB1 (103779675): TGF-beta-activated kinase 1 and MAP3K7-binding protein 1 [K04403]
  TAB2 (103780878): LOW QUALITY PROTEIN: TGF-beta-activated kinase 1 and MAP3K7-binding protein 2 [K04404]
  TAB3 (103774187): TGF-beta-activated kinase 1 and MAP3K7-binding protein 3 [K12793]
  CHUK (103769846): inhibitor of nuclear factor kappa-B kinase subunit alpha [K04467; EC 2.7.11.10]
  IKBKB (103775251): inhibitor of nuclear factor kappa-B kinase subunit beta [K07209; EC 2.7.11.10]
  NFKBIA (103781159): NF-kappa-B inhibitor alpha [K04734]
  NFKB1 (103773517): nuclear factor NF-kappa-B p105 subunit [K02580]
  NOD1 (103780563): nucleotide-binding oligomerization domain-containing protein 1 [K08727]
  HSP90AB1 (103768626): LOW QUALITY PROTEIN: heat shock protein HSP 90-beta [K04079]
  HSP90AA1 (103770759): LOW QUALITY PROTEIN: heat shock protein HSP 90-alpha [K04079]
  HSP90B1 (103768994): endoplasmin [K09487]
  103769879: receptor-interacting serine/threonine-protein kinase 2-like [K08846; EC 2.7.11.1]
  CSE1L (103780598): exportin-2 isoform X1 [K18423]
  103774554: importin subunit alpha-5 [K23940]
  103779595: importin subunit alpha-5-like [K23940]
  KPNA4 (103770388): importin subunit alpha-3 [K23583]
  KPNA3 (103781795): importin subunit alpha-4 [K23583]
  103779710: 40S ribosomal protein S3 [K02985]
  103769106: LOW QUALITY PROTEIN: GTPase HRas-like [K02833]
  103776418: GTPase HRas [K02833]
  RAF1 (103770485): RAF proto-oncogene serine/threonine-protein kinase isoform X1 [K04366; EC 2.7.11.1]
  MAP2K1 (103778610): dual specificity mitogen-activated protein kinase kinase 1 [K04368; EC 2.7.12.2]
  MAP2K2 (103769043): dual specificity mitogen-activated protein kinase kinase 2 [K04369; EC 2.7.12.2]
  MAPK1 (103773038): mitogen-activated protein kinase 1 [K04371; EC 2.7.11.24]
  103769299: dual specificity mitogen-activated protein kinase kinase 3 [K04432; EC 2.7.12.2]
  103774940: dual specificity mitogen-activated protein kinase kinase 6 [K04433; EC 2.7.12.2]
  MAPK13 (103770767): mitogen-activated protein kinase 13 isoform X1 [K04441; EC 2.7.11.24]
  MAPK11 (103773410): mitogen-activated protein kinase 11 [K04441; EC 2.7.11.24]
  MAPK12 (103773811): mitogen-activated protein kinase 12 [K04441; EC 2.7.11.24]
  MAPK14 (103780956): mitogen-activated protein kinase 14 [K04441; EC 2.7.11.24]
  MAP2K4 (103771091): dual specificity mitogen-activated protein kinase kinase 4 [K04430; EC 2.7.12.2]
  MAPK8 (103772180): mitogen-activated protein kinase 8 isoform X1 [K04440; EC 2.7.11.24]
  103775121: mitogen-activated protein kinase 10 [K04440; EC 2.7.11.24]
  MAPK9 (103779642): LOW QUALITY PROTEIN: mitogen-activated protein kinase 9 [K04440; EC 2.7.11.24]
  JUN (103782384): transcription factor AP-1 [K04448]
  103773865: LOW QUALITY PROTEIN: interleukin-1 beta-like [K04519]
  IL6 (103776824): interleukin-6 [K05405]
  103774724: interleukin-8 [K10030]
  103774725: interleukin-8-like [K10030]
  103774726: interleukin-8-like [K10030]
  CTNNB1 (103782140): catenin beta-1 [K02105]
  103774896: transcription factor 7-like 2 [K04491]
  LEF1 (103777011): LOW QUALITY PROTEIN: lymphoid enhancer-binding factor 1 [K04492]
  FBXO22 (103774646): F-box only protein 22 [K10302]
  SKP1 (103776348): S-phase kinase-associated protein 1 [K03094]
  TNFRSF1A (103770115): tumor necrosis factor receptor superfamily member 1A [K03158]
  TRAF2 (103772482): LOW QUALITY PROTEIN: TNF receptor-associated factor 2 [K03173; EC 2.3.2.27]
  TRADD (103781003): tumor necrosis factor receptor type 1-associated DEATH domain protein [K03171]
  BIRC2 (103777881): baculoviral IAP repeat-containing protein 2 [K16060]
  RIPK1 (103770475): receptor-interacting serine/threonine-protein kinase 1 [K02861; EC 2.7.11.1]
  GAPDH (103773364): glyceraldehyde-3-phosphate dehydrogenase [K00134; EC 1.2.1.12]
  TNFSF10 (103771632): tumor necrosis factor ligand superfamily member 10 [K04721]
  103770535: tumor necrosis factor receptor superfamily member 10B-like [K04722]
  FADD (103776578): FAS-associated death domain protein [K02373]
  CASP8 (103772020): caspase-8 [K04398; EC 3.4.22.61]
  BAK1 (103768785): bcl-2 homologous antagonist/killer [K14021]
  103772562: cytochrome c [K08738]
  BCL2 (103782574): apoptosis regulator Bcl-2 [K02161]
  CASP3 (103778241): caspase-3 [K02187; EC 3.4.22.56]
  CASP7 (103781366): caspase-7 isoform X1 [K04397; EC 3.4.22.60]
  RHOH (103777590): rho-related GTP-binding protein RhoH [K07873]
  103769215: RAC-alpha serine/threonine-protein kinase [K04456; EC 2.7.11.1]
  103769347: RAC-gamma serine/threonine-protein kinase isoform X1 [K04456; EC 2.7.11.1]
  MLKL (103781693): mixed lineage kinase domain-like protein [K08849; EC 2.7.11.1]
  TXN2 (103768029): thioredoxin, mitochondrial [K03671]
  103770806: thioredoxin-like [K03671]
  103772009: caspase-1-like [K01370; EC 3.4.22.36]
  IL18 (103779936): interleukin-18 [K05482]
